A KEGG organism pathway
Organism: Sphingomonas aerolata (Prokaryotes > Bacteria > Alphaproteobacteria > Sphingomonas)
Derived from the reference map by orthology, which does not show that the pathway is active here.

Reactions:
* L-Selenocysteine => L-Alanine + Hydrogen selenide. L-Selenocysteine + Reduced acceptor <=> Hydrogen selenide + L-Alanine + Acceptor (R03599, EC 4.4.1.16). Catalysed by cysteine desulfurase / selenocysteine lyase: NEF64_16090.
* Selenate => Adenylyl selenate. ATP + Selenate <=> Diphosphate + Adenylyl selenate (R04929, EC 2.7.7.4). Catalysed by bifunctional enzyme CysN/CysC: cysN (NEF64_10700); sulfate adenylyltransferase subunit 2: cysD (NEF64_10695).
* L-Selenocystathionine => Selenohomocysteine. L-Selenocystathionine + H2O <=> Selenohomocysteine + Ammonia + Pyruvate (R04941, EC 4.4.1.13). Catalysed by cysteine-S-conjugate beta-lyase: metC (NEF64_15365).
* Selenohomocysteine => L-Selenomethionine. Selenohomocysteine + 5-Methyltetrahydropteroyltri-L-glutamate <=> L-Selenomethionine + Tetrahydropteroyltri-L-glutamate (R09365, EC 2.1.1.13). Catalysed by 5-methyltetrahydrofolate--homocysteine methyltransferase: metH (NEF64_05225), NEF64_05220.
* L-Selenomethionine => Methaneselenol. L-Selenomethionine + H2O <=> Methaneselenol + Ammonia + 2-Oxobutanoate (R04770, EC 4.4.1.11). Catalysed by methionine-gamma-lyase: NEF64_02860.
* L-Selenomethionine => Selenomethionyl-tRNA(Met). ATP + L-Selenomethionine + tRNA(Met) <=> AMP + Diphosphate + Selenomethionyl-tRNA(Met) (R04773, EC 6.1.1.10). Catalysed by methionyl-tRNA synthetase: metG (NEF64_10305).
* Selenite => Hydrogen selenide. Hydrogen selenide + 3 NADP+ + 3 H2O <=> Selenite + 3 NADPH + 5 H+ (R03596, EC 1.8.1.9). Catalysed by thioredoxin reductase (NADPH): NEF64_09190, NEF64_13390, trxB (NEF64_13725).
* Methylselenic acid => Methaneselenol. 2 NADPH + 2 H+ + Methylselenic acid <=> 2 NADP+ + 2 H2O + Methaneselenol (R09372, EC 1.8.1.9). Catalysed by thioredoxin reductase (NADPH): NEF64_09190, NEF64_13390, trxB.

This pathway is Selenocompound metabolism - Sphingomonas aerolata.
KEGG pathway saer00450
Class: Metabolism > Metabolism of other amino acids
